One subsystem of EMBL GEMs Crinalium epipsammum PCC 9333, a genome-scale metabolic model of Crinalium epipsammum PCC 9333: 73 reactions and 26 genes.
The model file names no subsystems; reactions are grouped by the subsystem or pathway that their identifiers have in BiGG, VMH, KEGG or MetaCyc, so a group may be only a fragment of its pathway.

- 2-Acyl-sn-glycero-3-phosphoethanolamine (n-C12:0) [periplasm] → 2-Acyl-sn-glycero-3-phosphoethanolamine (n-C12:0) [cytosol]. 2-Acyl-sn-glycero-3-phosphoethanolamine (n-C12:0) transporter via facilitated diffusion (periplasm), no gene assigned.
- 2-Acyl-sn-glycero-3-phosphoethanolamine (n-C14:0) [periplasm] → 2-Acyl-sn-glycero-3-phosphoethanolamine (n-C14:0) [cytosol]. 2-Acyl-sn-glycero-3-phosphoethanolamine (n-C14:0) transporter via facilitated diffusion (periplasm), no gene assigned.
- 2-Acyl-sn-glycero-3-phosphoethanolamine (n-C14:1) [periplasm] → 2-Acyl-sn-glycero-3-phosphoethanolamine (n-C14:1) [cytosol]. 2-Acyl-sn-glycero-3-phosphoethanolamine (n-C14:1) transporter via facilitated diffusion (periplasm), no gene assigned.
- 2-Acyl-sn-glycero-3-phosphoethanolamine (n-C16:0) [periplasm] → 2-Acyl-sn-glycero-3-phosphoethanolamine (n-C16:0) [cytosol]. 2-Acyl-sn-glycero-3-phosphoethanolamine (n-C16:0) transporter via facilitated diffusion (periplasm), no gene assigned.
- 2-Acyl-sn-glycero-3-phosphoethanolamine (n-C16:1) [periplasm] → 2-Acyl-sn-glycero-3-phosphoethanolamine (n-C16:1) [cytosol]. 2-Acyl-sn-glycero-3-phosphoethanolamine (n-C16:1) transporter via facilitated diffusion (periplasm), no gene assigned.
- 2-Acyl-sn-glycero-3-phosphoethanolamine (n-C18:0) [periplasm] → 2-Acyl-sn-glycero-3-phosphoethanolamine (n-C18:0) [cytosol]. 2-Acyl-sn-glycero-3-phosphoethanolamine (n-C18:0) transporter via facilitated diffusion (periplasm), no gene assigned.
- 2-Acyl-sn-glycero-3-phosphoethanolamine (n-C18:1) [periplasm] → 2-Acyl-sn-glycero-3-phosphoethanolamine (n-C18:1) [cytosol]. 2-Acyl-sn-glycero-3-phosphoethanolamine (n-C18:1) transporter via facilitated diffusion (periplasm), no gene assigned.
- 2-Acyl-sn-glycero-3-phosphoglycerol (n-C12:0) [periplasm] → 2-Acyl-sn-glycero-3-phosphoglycerol (n-C12:0) [cytosol]. 2-Acyl-sn-glycero-3-phosphoglycerol (n-C12:0) transporter via facilitated diffusion (periplasm), no gene assigned.
- 2-Acyl-sn-glycero-3-phosphoglycerol (n-C14:1) [periplasm] → 2-Acyl-sn-glycero-3-phosphoglycerol (n-C14:1) [cytosol]. 2-Acyl-sn-glycero-3-phosphoglycerol (n-C14:1) transporter via facilitated diffusion (periplasm), no gene assigned.
- 2-Acyl-sn-glycero-3-phosphoglycerol (n-C16:0) [periplasm] → 2-Acyl-sn-glycero-3-phosphoglycerol (n-C16:0) [cytosol]. 2-Acyl-sn-glycero-3-phosphoglycerol (n-C16:0) transporter via facilitated diffusion (periplasm), no gene assigned.
- 2-Acyl-sn-glycero-3-phosphoglycerol (n-C16:1) [periplasm] → 2-Acyl-sn-glycero-3-phosphoglycerol (n-C16:1) [cytosol]. 2-Acyl-sn-glycero-3-phosphoglycerol (n-C16:1) transporter via facilitated diffusion (periplasm), no gene assigned.
- H+ [periplasm] + 3,4-Dihydroxybenzoate [periplasm] ⇌ H+ [cytosol] + 3,4-Dihydroxybenzoate [cytosol]. 3,4DHBZ1t LPAREN pp RPAREN, encoded by WP_015201334.1.
- H+ [periplasm] + 3-Oxoadipate [periplasm] ⇌ H+ [cytosol] + 3-Oxoadipate [cytosol]. 3OXOADPt LPAREN pp RPAREN, no gene assigned.
- Acetate [periplasm] + H+ [periplasm] ⇌ Acetate [cytosol] + H+ [cytosol]. Acetate reversible transport via proton symport (periplasm), encoded by WP_015204167.1.
- Acetate [periplasm] + Sodium [periplasm] ⇌ Acetate [cytosol] + Sodium [cytosol]. Na+/Acetate symport (periplasm), encoded by WP_015204167.1.
- ATP [cytosol] + H2O [cytosol] + L-Alanine [periplasm] → ADP [cytosol] + L-Alanine [cytosol] + H+ [cytosol] + Phosphate [cytosol]. L-alanine transport via ABC system (periplasm), encoded by WP_015202224.1 and WP_015203109.1 and WP_015204940.1 and WP_041226560.1 and WP_041226806.1.
- ATP [cytosol] + H2O [cytosol] + L-Arginine [periplasm] → ADP [cytosol] + L-Arginine [cytosol] + H+ [cytosol] + Phosphate [cytosol]. L-arginine transport via ABC system (periplasm) (EC 3.6.3.21), encoded by WP_015205560.1 and WP_015205562.1.
- Arsenite [cytosol] + Sodium [periplasm] → Sodium [cytosol] + Arsenite [periplasm]. Arsenite transporter via sodium antiport (periplasm), encoded by WP_015202644.1.
- Butyrate (n-C4:0) [periplasm] + H+ [periplasm] ⇌ Butyrate (n-C4:0) [cytosol] + H+ [cytosol]. Butyrate transport via proton symport, reversible (periplasm), encoded by WP_015204167.1.
- Butyrate (n-C4:0) [periplasm] + Sodium [periplasm] → Butyrate (n-C4:0) [cytosol] + Sodium [cytosol]. Butyrate transport via sodium symport (periplasm), encoded by WP_015204167.1.
- ATP [cytosol] + H2O [cytosol] + Cu2+ [periplasm] → ADP [cytosol] + Cu2+ [cytosol] + H+ [cytosol] + Phosphate [cytosol]. Copper transport via ABC system (periplasm) (EC 3.6.3.4), encoded by WP_015203177.1.
- ATP [cytosol] + H2O [cytosol] + Sn-Glycero-3-phosphoethanolamine [periplasm] → ADP [cytosol] + Sn-Glycero-3-phosphoethanolamine [cytosol] + H+ [cytosol] + Phosphate [cytosol]. Sn-glycerol-3-phosphoethanolamine transport via ABC system (periplasm), no gene assigned.
- ATP [cytosol] + H2O [cytosol] + Glycerophosphoglycerol [periplasm] → ADP [cytosol] + Glycerophosphoglycerol [cytosol] + H+ [cytosol] + Phosphate [cytosol]. Sn-glycerol-3-phosphoglycerol transport via ABC system (periplasm), no gene assigned.
- D-Glucose [periplasm] + H+ [periplasm] → D-Glucose [cytosol] + H+ [cytosol]. D-glucose transport in via proton symport (periplasm), encoded by WP_015205259.1.
- ATP [cytosol] + H2O [cytosol] + L-Glutamine [periplasm] → ADP [cytosol] + L-Glutamine [cytosol] + H+ [cytosol] + Phosphate [cytosol]. L-glutamine transport via ABC system (periplasm) (EC 3.6.3.21), encoded by (WP_015205560.1 and WP_015205562.1) or (WP_015202224.1 and WP_015203109.1 and WP_015204940.1 and WP_041226560.1 and WP_041226806.1).
- Phosphate [cytosol] + Glycerol 3-phosphate [periplasm] → Glycerol 3-phosphate [cytosol] + Phosphate [periplasm]. Glycerol-3-phosphate : phosphate antiporter (periplasm), no gene assigned.
- Glycerol [cytosol] ⇌ Glycerol [periplasm]. Glycerol transport via channel (periplasm), spontaneous (no gene).
- H2O [periplasm] ⇌ H2O [cytosol]. H2O transport via diffusion (periplasm), spontaneous (no gene).
- ATP [cytosol] + H2O [cytosol] + L-Histidine [periplasm] → ADP [cytosol] + H+ [cytosol] + L-Histidine [cytosol] + Phosphate [cytosol]. L-histidine transport via ABC system (periplasm) (EC 3.6.3.21), encoded by (WP_015205560.1 and WP_015205562.1) or (WP_015202224.1 and WP_015203109.1 and WP_015204940.1 and WP_041226560.1 and WP_041226806.1).
- ATP [cytosol] + H2O [cytosol] + L-Leucine [periplasm] → ADP [cytosol] + H+ [cytosol] + L-Leucine [cytosol] + Phosphate [cytosol]. L-leucine transport via ABC system (periplasm), encoded by WP_015202224.1 and WP_015203109.1 and WP_015204940.1 and WP_041226560.1 and WP_041226806.1.
- ATP [cytosol] + H2O [cytosol] + L-Lysine [periplasm] → ADP [cytosol] + H+ [cytosol] + L-Lysine [cytosol] + Phosphate [cytosol]. L-lysine transport via ABC system (periplasm) (EC 3.6.3.21), encoded by WP_015205560.1 and WP_015205562.1.
- H+ [periplasm] + Melibiose [periplasm] → H+ [cytosol] + Melibiose [cytosol]. Melibiose transport in via symport (periplasm), encoded by WP_015203931.1.
- H+ [periplasm] + Mn2+ [periplasm] → H+ [cytosol] + Mn2+ [cytosol]. Manganese (Mn+2) transport in via proton symport (periplasm), encoded by WP_015202394.1 and WP_015203258.1 and WP_015203259.1.
- Potassium [cytosol] + Ammonium [periplasm] → Ammonium [cytosol] + Potassium [periplasm]. Ammonium transport out via K+ antiport (periplasm), encoded by WP_015205479.1.
- ATP [cytosol] + H2O [cytosol] + Nitrate [periplasm] → ADP [cytosol] + H+ [cytosol] + Nitrate [cytosol] + Phosphate [cytosol]. Nitrate transport via ABC system (periplasm) (EC 3.6.3.26), encoded by WP_015204595.1 and WP_015204596.1 and WP_015204598.1.
- ATP [cytosol] + H2O [cytosol] + 1,2-didodecanoyl-sn-glycerol 3-phosphate [cytosol] → ADP [cytosol] + H+ [cytosol] + Phosphate [cytosol] + 1,2-didodecanoyl-sn-glycerol 3-phosphate [periplasm]. Phosphatidate transport via ABC system (n-C12:0, periplasm), encoded by WP_015201850.1 or WP_015202097.1.
- ATP [cytosol] + H2O [cytosol] + 1,2-ditetradecanoyl-sn-glycerol 3-phosphate [cytosol] → ADP [cytosol] + H+ [cytosol] + Phosphate [cytosol] + 1,2-ditetradecanoyl-sn-glycerol 3-phosphate [periplasm]. Phosphatidate transport via ABC system (n-C14:0, periplasm), encoded by WP_015201850.1 or WP_015202097.1.
- ATP [cytosol] + H2O [cytosol] + 1,2-dihexadecanoyl-sn-glycerol 3-phosphate [cytosol] → ADP [cytosol] + H+ [cytosol] + Phosphate [cytosol] + 1,2-dihexadecanoyl-sn-glycerol 3-phosphate [periplasm]. Phosphatidate transport via ABC system (n-C16:0, periplasm), encoded by WP_015201850.1 or WP_015202097.1.
- ATP [cytosol] + H2O [cytosol] + 1,2-dihexadec-9-enoyl-sn-glycerol 3-phosphate [cytosol] → ADP [cytosol] + H+ [cytosol] + Phosphate [cytosol] + 1,2-dihexadec-9-enoyl-sn-glycerol 3-phosphate [periplasm]. Phosphatidate transport via ABC system (n-C16:1, periplasm), encoded by WP_015201850.1 or WP_015202097.1.
- ATP [cytosol] + H2O [cytosol] + 1,2-dioctadecanoyl-sn-glycerol 3-phosphate [cytosol] → ADP [cytosol] + H+ [cytosol] + Phosphate [cytosol] + 1,2-dioctadecanoyl-sn-glycerol 3-phosphate [periplasm]. Phosphatidate transport via ABC system (n-C18:0, periplasm), encoded by WP_015201850.1 or WP_015202097.1.
- ATP [cytosol] + H2O [cytosol] + 1,2-dioctadec-11-enoyl-sn-glycerol 3-phosphate [cytosol] → ADP [cytosol] + H+ [cytosol] + Phosphate [cytosol] + 1,2-dioctadec-11-enoyl-sn-glycerol 3-phosphate [periplasm]. Phosphatidate transport via ABC system (n-C18:1, periplasm), encoded by WP_015201850.1 or WP_015202097.1.
- ATP [cytosol] + H2O [cytosol] + Phosphatidylethanolamine (didodecanoyl, n-C12:0) [cytosol] → ADP [cytosol] + H+ [cytosol] + Phosphate [cytosol] + Phosphatidylethanolamine (didodecanoyl, n-C12:0) [periplasm]. Phosphatidylethanolamine transport via ABC system (n-C12:0, periplasm), encoded by WP_015201850.1 or WP_015202097.1.
- ATP [cytosol] + H2O [cytosol] + Phosphatidylethanolamine (ditetradecanoyl, n-C14:0) [cytosol] → ADP [cytosol] + H+ [cytosol] + Phosphate [cytosol] + Phosphatidylethanolamine (ditetradecanoyl, n-C14:0) [periplasm]. Phosphatidylethanolamine transport via ABC system (n-C14:0, periplasm), encoded by WP_015201850.1 or WP_015202097.1.
- ATP [cytosol] + H2O [cytosol] + Phosphatidylethanolamine (ditetradec-7-enoyl, n-C14:1) [cytosol] → ADP [cytosol] + H+ [cytosol] + Phosphate [cytosol] + Phosphatidylethanolamine (ditetradec-7-enoyl, n-C14:1) [periplasm]. Phosphatidylethanolamine transport via ABC system (n-C14:1, periplasm), encoded by WP_015201850.1 or WP_015202097.1.
- ATP [cytosol] + H2O [cytosol] + Phosphatidylethanolamine (dihexadecanoyl, n-C16:0) [cytosol] → ADP [cytosol] + H+ [cytosol] + Phosphate [cytosol] + Phosphatidylethanolamine (dihexadecanoyl, n-C16:0) [periplasm]. Phosphatidylethanolamine transport via ABC system (n-C16:0, periplasm), encoded by WP_015201850.1 or WP_015202097.1.
- ATP [cytosol] + H2O [cytosol] + Phosphatidylethanolamine (dihexadec-9enoyl, n-C16:1) [cytosol] → ADP [cytosol] + H+ [cytosol] + Phosphate [cytosol] + Phosphatidylethanolamine (dihexadec-9enoyl, n-C16:1) [periplasm]. Phosphatidylethanolamine transport via ABC system (n-C16:1, periplasm), encoded by WP_015201850.1 or WP_015202097.1.
- ATP [cytosol] + H2O [cytosol] + Phosphatidylethanolamine (dioctadecanoyl, n-C18:0) [cytosol] → ADP [cytosol] + H+ [cytosol] + Phosphate [cytosol] + Phosphatidylethanolamine (dioctadecanoyl, n-C18:0) [periplasm]. Phosphatidylethanolamine transport via ABC system (n-C18:0, periplasm), encoded by WP_015201850.1 or WP_015202097.1.
- ATP [cytosol] + H2O [cytosol] + Phosphatidylethanolamine (dioctadec-11-enoyl, n-C18:1) [cytosol] → ADP [cytosol] + H+ [cytosol] + Phosphate [cytosol] + Phosphatidylethanolamine (dioctadec-11-enoyl, n-C18:1) [periplasm]. Phosphatidylethanolamine transport via ABC system (n-C18:1, periplasm), encoded by WP_015201850.1 or WP_015202097.1.
- ATP [cytosol] + H2O [cytosol] + Phosphatidylglycerol (didodecanoyl, n-C12:0) [cytosol] → ADP [cytosol] + H+ [cytosol] + Phosphate [cytosol] + Phosphatidylglycerol (didodecanoyl, n-C12:0) [periplasm]. Phosphatidylglycerol transport via ABC system (n-C12:0, periplasm), encoded by WP_015201850.1 or WP_015202097.1.
- ATP [cytosol] + H2O [cytosol] + Phosphatidylglycerol (ditetradec-7-enoyl, n-C14:1) [cytosol] → ADP [cytosol] + H+ [cytosol] + Phosphate [cytosol] + Phosphatidylglycerol (ditetradec-7-enoyl, n-C14:1) [periplasm]. Phosphatidylglycerol transport via ABC system (n-C14:1, periplasm), encoded by WP_015201850.1 or WP_015202097.1.
- ATP [cytosol] + H2O [cytosol] + Phosphatidylglycerol (dihexadecanoyl, n-C16:0) [cytosol] → ADP [cytosol] + H+ [cytosol] + Phosphate [cytosol] + Phosphatidylglycerol (dihexadecanoyl, n-C16:0) [periplasm]. Phosphatidylglycerol transport via ABC system (n-C16:0, periplasm), encoded by WP_015201850.1 or WP_015202097.1.
- ATP [cytosol] + H2O [cytosol] + Phosphatidylglycerol (dihexadec-9-enoyl, n-C16:1) [cytosol] → ADP [cytosol] + H+ [cytosol] + Phosphate [cytosol] + Phosphatidylglycerol (dihexadec-9-enoyl, n-C16:1) [periplasm]. Phosphatidylglycerol transport via ABC system (n-C16:1, periplasm), encoded by WP_015201850.1 or WP_015202097.1.
- ATP [cytosol] + H2O [cytosol] + Phosphatidylglycerol (dioctadecanoyl, n-C18:0) [cytosol] → ADP [cytosol] + H+ [cytosol] + Phosphate [cytosol] + Phosphatidylglycerol (dioctadecanoyl, n-C18:0) [periplasm]. Phosphatidylglycerol transport via ABC system (n-C18:0, periplasm), encoded by WP_015201850.1 or WP_015202097.1.
- ATP [cytosol] + H2O [cytosol] + Phosphatidylglycerol (dioctadec-11-enoyl, n-C18:1) [cytosol] → ADP [cytosol] + H+ [cytosol] + Phosphate [cytosol] + Phosphatidylglycerol (dioctadec-11-enoyl, n-C18:1) [periplasm]. Phosphatidylglycerol transport via ABC system (n-C18:1, periplasm), encoded by WP_015201850.1 or WP_015202097.1.
- ATP [cytosol] + H2O [cytosol] + Phosphatidylglycerophosphate (didodecanoyl, n-C12:0) [cytosol] → ADP [cytosol] + H+ [cytosol] + Phosphate [cytosol] + Phosphatidylglycerophosphate (didodecanoyl, n-C12:0) [periplasm]. Phosphatidylglycerophosphate transport via ABC system (n-C12:0, periplasm), encoded by WP_015201850.1 or WP_015202097.1.
- ATP [cytosol] + H2O [cytosol] + Phosphatidylglycerophosphate (dihexadecanoyl, n-C16:0) [cytosol] → ADP [cytosol] + H+ [cytosol] + Phosphate [cytosol] + Phosphatidylglycerophosphate (dihexadecanoyl, n-C16:0) [periplasm]. Phosphatidylglycerophosphate transport via ABC system (n-C16:0, periplasm), encoded by WP_015201850.1 or WP_015202097.1.
- ATP [cytosol] + H2O [cytosol] + Phosphatidylglycerophosphate (dihexadec-9-enoyl, n-C16:1) [cytosol] → ADP [cytosol] + H+ [cytosol] + Phosphate [cytosol] + Phosphatidylglycerophosphate (dihexadec-9-enoyl, n-C16:1) [periplasm]. Phosphatidylglycerophosphate transport via ABC system (n-C16:1, periplasm), encoded by WP_015201850.1 or WP_015202097.1.
- ATP [cytosol] + H2O [cytosol] + Phosphatidylglycerophosphate (dioctadecanoyl, n-C18:0) [cytosol] → ADP [cytosol] + H+ [cytosol] + Phosphate [cytosol] + Phosphatidylglycerophosphate (dioctadecanoyl, n-C18:0) [periplasm]. Phosphatidylglycerophosphate transport via ABC system (n-C18:0, periplasm), encoded by WP_015201850.1 or WP_015202097.1.
- ATP [cytosol] + H2O [cytosol] + Phosphatidylglycerophosphate (dioctadec-11-enoyl, n-C18:1) [cytosol] → ADP [cytosol] + H+ [cytosol] + Phosphate [cytosol] + Phosphatidylglycerophosphate (dioctadec-11-enoyl, n-C18:1) [periplasm]. Phosphatidylglycerophosphate transport via ABC system (n-C18:1, periplasm), encoded by WP_015201850.1 or WP_015202097.1.
- H+ [periplasm] + Propionate (n-C3:0) [periplasm] → H+ [cytosol] + Propionate (n-C3:0) [cytosol]. H+/Propionate symporter (periplasm), encoded by WP_015204167.1.
- Sodium [periplasm] + Propionate (n-C3:0) [periplasm] → Sodium [cytosol] + Propionate (n-C3:0) [cytosol]. Na+/Propionate symporter (periplasm), encoded by WP_015204167.1.
- ATP [cytosol] + H2O [cytosol] + L-Proline [periplasm] → ADP [cytosol] + H+ [cytosol] + Phosphate [cytosol] + L-Proline [cytosol]. L-proline transport via ABC system (periplasm), encoded by WP_015202224.1 and WP_015203109.1 and WP_015204940.1 and WP_041226560.1 and WP_041226806.1.
- H+ [periplasm] + L-Proline [periplasm] ⇌ H+ [cytosol] + L-Proline [cytosol]. L-proline reversible transport via proton symport (periplasm), no gene assigned.
- Pyridoxamine [periplasm] → Pyridoxamine [cytosol]. Pyridoxamine import, no gene assigned.
- H+ [periplasm] + Pyruvate [periplasm] ⇌ H+ [cytosol] + Pyruvate [cytosol]. Pyruvate reversible transport via proton symport (periplasm), encoded by WP_015204167.1.
- Sodium [periplasm] + Pyruvate [periplasm] → Sodium [cytosol] + Pyruvate [cytosol]. Pyruvate transport via sodium symport, encoded by WP_015204167.1.
- ATP [cytosol] + H2O [cytosol] + Salmochelin-S4 [cytosol] → ADP [cytosol] + H+ [cytosol] + Phosphate [cytosol] + Salmochelin-S4 [periplasm]. Salmochelin S4 transport via ABC system periplasm, encoded by WP_015201850.1.
- H+ [periplasm] + L-Serine [periplasm] ⇌ H+ [cytosol] + L-Serine [cytosol]. L-serine reversible transport via proton symport (periplasm), no gene assigned.
- H+ [periplasm] + 4-Hydroxybenzoate [periplasm] ⇌ 4-Hydroxybenzoate [cytosol] + H+ [cytosol]. UHBZ1t LPAREN pp RPAREN, encoded by WP_015201334.1.
- H+ [periplasm] + Arsenate [periplasm] ⇌ Arsenate [cytosol] + H+ [cytosol]. Arsenate reversible transport via symport (periplasm), encoded by WP_015204196.1.
- Arsenate [cytosol] + Sodium [periplasm] → Sodium [cytosol] + Arsenate [periplasm]. Arsenate transporter via sodium antiport (periplasm), encoded by WP_015202644.1.
- H+ [cytosol] + Indole [cytosol] → H+ [periplasm] + Indole [periplasm]. Indole transport via proton symport, irreversible (periplasm), encoded by WP_015201841.1 or (WP_015203435.1 and WP_015203436.1).
- H+ [periplasm] + Indole [periplasm] ⇌ H+ [cytosol] + Indole [cytosol]. Indole transport via proton symport, reversible (periplasm), no gene assigned.

Genes: WP_015201334.1, WP_015204167.1, WP_015202224.1, WP_015203109.1, WP_015204940.1, WP_041226560.1, WP_041226806.1, WP_015205560.1, WP_015205562.1, WP_015202644.1, WP_015204196.1, WP_015203177.1, WP_015205259.1, WP_015201841.1, WP_015203435.1, WP_015203436.1, WP_015203931.1, WP_015202394.1, WP_015203258.1, WP_015203259.1, WP_015205479.1, WP_015204595.1, WP_015204596.1, WP_015204598.1, WP_015201850.1, WP_015202097.1

Subsystem: Transport, Inner Membrane